Trehalose biosynthesis in Flammeovirga aprica JL-4

Class: Glycan biosynthesis. Proteins placed by automatic annotation (unreviewed entries).

Member: alpha,alpha-trehalose-phosphate synthase (UDP-forming) (EC 2.4.1.15). Genes: HHU12_16595 (A0A7X9XAG4)
  D-glucose 6-phosphate + UDP-alpha-D-glucose = alpha,alpha-trehalose 6-phosphate + UDP + H(+) [RHEA:18889]
